Porphyrin metabolism - Mixta gaviniae
KEGG pathway pgz00860
Organism: Mixta gaviniae (Prokaryotes > Bacteria > Enterobacteria > Mixta)
Projected from a reference pathway through KEGG orthologs, so not all of it need apply to this organism.
Class: Metabolism > Metabolism of cofactors and vitamins

Porphyrins are a group of chemical compounds with the backbone ring structure consisting of four linked pyrrole units. Metal complexes of porphyrins, as well as those of corrinoids with the one-carbon shorter ring structure, play important biological roles. They include iron-containing heme, magnesium-containing chlorophyll, nickel-containing coenzyme F430 and cobalt-containing cobamide (such as vitamin B12 coenzyme) as shown in this map.

## Heme biosynthesis, plants and bacteria, glutamate => heme (module M00121, complete in this genome)
Step 1: L-Glutamate => L-Glutamyl-tRNA(Glu). tRNA(Glu) + L-Glutamate + ATP <=> L-Glutamyl-tRNA(Glu) + Diphosphate + AMP (R05578, EC 6.1.1.17). Catalysed by glutamyl-tRNA synthetase: gltX (C2E15_15340).
Step 2: L-Glutamyl-tRNA(Glu) => (S)-4-Amino-5-oxopentanoate. L-Glutamyl-tRNA(Glu) + NADPH + H+ <=> (S)-4-Amino-5-oxopentanoate + tRNA(Glu) + NADP+ (R04109, EC 1.2.1.70). Catalysed by glutamyl-tRNA reductase: C2E15_09360.
Step 3: (S)-4-Amino-5-oxopentanoate => 5-Aminolevulinate. 5-Aminolevulinate <=> (S)-4-Amino-5-oxopentanoate (R02272, EC 5.4.3.8). Catalysed by glutamate-1-semialdehyde 2,1-aminomutase: hemL (C2E15_04675).
Step 4: 5-Aminolevulinate => Porphobilinogen. 2 5-Aminolevulinate <=> Porphobilinogen + 2 H2O (R00036, EC 4.2.1.24). Catalysed by porphobilinogen synthase: C2E15_01400.
Step 5: Porphobilinogen => Hydroxymethylbilane. 4 Porphobilinogen + H2O <=> Hydroxymethylbilane + 4 Ammonia (R00084, EC 2.5.1.61). Catalysed by hydroxymethylbilane synthase: C2E15_20275.
Step 6: Hydroxymethylbilane => Uroporphyrinogen III. Hydroxymethylbilane <=> Uroporphyrinogen III + H2O (R03165, EC 4.2.1.75). Catalysed by uroporphyrinogen-III synthase: C2E15_20280.
Step 7: Uroporphyrinogen III => Coproporphyrinogen III. Uroporphyrinogen III <=> Coproporphyrinogen III + 4 CO2 (R03197, EC 4.1.1.37). Catalysed by uroporphyrinogen decarboxylase: C2E15_19895.
Step 8: Coproporphyrinogen III => Protoporphyrinogen IX. Coproporphyrinogen III + Oxygen <=> Protoporphyrinogen IX + 2 CO2 + 2 H2O (R03220, EC 1.3.3.3). Catalysed by coproporphyrinogen III oxidase: C2E15_15500. Alternatively: Coproporphyrinogen III + 2 S-Adenosyl-L-methionine <=> Protoporphyrinogen IX + 2 CO2 + 2 L-Methionine + 2 5'-Deoxyadenosine (R06895, EC 1.3.98.3). Catalysed by oxygen-independent coproporphyrinogen III oxidase: C2E15_01085, hemN (C2E15_21020).
Step 9: Protoporphyrinogen IX => Protoporphyrin. Protoporphyrinogen IX + 3 Quinone <=> Protoporphyrin + 3 Hydroquinone (R09489, EC 1.3.5.3). Catalysed by menaquinone-dependent protoporphyrinogen oxidase: C2E15_20045.
Step 10: Protoporphyrin => Heme. Protoporphyrin + Fe2+ <=> Heme + 2 H+ (R00310, EC 4.98.1.1). Catalysed by protoporphyrin/coproporphyrin ferrochelatase: C2E15_06060.

## Siroheme biosynthesis, glutamyl-tRNA => siroheme (module M00846, complete in this genome)
Step 1: L-Glutamyl-tRNA(Glu) => (S)-4-Amino-5-oxopentanoate. Reaction R04109 (C2E15_09360), as in step 2 of module M00121.
Step 2: (S)-4-Amino-5-oxopentanoate => 5-Aminolevulinate. Reaction R02272 (hemL), as in step 3 of module M00121.
Step 3: 5-Aminolevulinate => Porphobilinogen. Reaction R00036 (C2E15_01400), as in step 4 of module M00121.
Step 4: Porphobilinogen => Hydroxymethylbilane. Reaction R00084 (C2E15_20275), as in step 5 of module M00121.
Step 5: Hydroxymethylbilane => Uroporphyrinogen III. Reaction R03165 (C2E15_20280), as in step 6 of module M00121.
Step 6: Uroporphyrinogen III => Precorrin 2. 2 S-Adenosyl-L-methionine + Uroporphyrinogen III <=> 2 S-Adenosyl-L-homocysteine + Precorrin 2 (R03194, EC 2.1.1.107). Catalysed by uroporphyrin-III C-methyltransferase / precorrin-2 dehydrogenase / sirohydrochlorin ferrochelatase: cobA (C2E15_01855), cobA (C2E15_16780); uroporphyrin-III C-methyltransferase: cobA (C2E15_09485); uroporphyrin-III C-methyltransferase: C2E15_20285.
Step 7: Precorrin 2 => Sirohydrochlorin. Precorrin 2 + NAD+ <=> Sirohydrochlorin + NADH + H+ (R03947, EC 1.3.1.76). Catalysed by uroporphyrin-III C-methyltransferase / precorrin-2 dehydrogenase / sirohydrochlorin ferrochelatase: cobA.
Step 8: Sirohydrochlorin => Siroheme. Siroheme + 2 H+ <=> Fe2+ + Sirohydrochlorin (R02864, EC 4.99.1.4). Catalysed by uroporphyrin-III C-methyltransferase / precorrin-2 dehydrogenase / sirohydrochlorin ferrochelatase: cobA.

## Further reactions
Cob(II)yrinate a,c diamide => Adenosyl cobyrinate a,c diamide. 2 ATP + 2 Cob(II)yrinate a,c diamide + [Reduced NADPH---hemoprotein reductase] <=> 2 Triphosphate + 2 Adenosyl cobyrinate a,c diamide + [Oxidized NADPH---hemoprotein reductase] (R12184, EC 2.5.1.17). Catalysed by cob(I)alamin adenosyltransferase: cobO (C2E15_11300).
Coproporphyrin III => Fe-coproporphyrin III. Fe-coproporphyrin III + 2 H+ <=> Coproporphyrin III + Fe2+ (R11329, EC 4.99.1.9). Catalysed by protoporphyrin/coproporphyrin ferrochelatase: C2E15_06060.
Cob(I)yrinate a,c diamide => Adenosyl cobyrinate a,c diamide. Cob(I)yrinate a,c diamide + ATP <=> Adenosyl cobyrinate a,c diamide + Triphosphate (R05220, EC 2.5.1.17). Catalysed by cob(I)alamin adenosyltransferase: cobO.
Uroporphyrinogen I => Coproporphyrinogen I. Uroporphyrinogen I <=> Coproporphyrinogen I + 4 CO2 (R04972, EC 4.1.1.37). Catalysed by uroporphyrinogen decarboxylase: C2E15_19895.
Fe2+ => Fe3+. Oxygen + 4 Fe2+ + 4 H+ <=> 4 Fe3+ + 2 H2O (R00078, EC 1.16.3.1). Catalysed by bacterioferritin: C2E15_02060.
Heme => Heme O. Heme + H2O + trans,trans-Farnesyl diphosphate <=> Heme O + Diphosphate (R07411, EC 2.5.1.141). Catalysed by heme o synthase: C2E15_05840.
Cob(I)alamin => Cobamide coenzyme. ATP + Cob(I)alamin <=> Triphosphate + Cobamide coenzyme (R01492, EC 2.5.1.17). Catalysed by cob(I)alamin adenosyltransferase: cobO.
Cobinamide => Adenosyl cobinamide. ATP + Cobinamide <=> Triphosphate + Adenosyl cobinamide (R07268, EC 2.5.1.17). Catalysed by cob(I)alamin adenosyltransferase: cobO.

## Modules complete in this genome
Heme biosynthesis, plants and bacteria, glutamate => heme (M00121)
Siroheme biosynthesis, glutamyl-tRNA => siroheme (M00846)
